Pathway: Sulfur relay system - Rathayibacter iranicus
KEGG pathway ria04122
Organism: Rathayibacter iranicus (Prokaryotes > Bacteria > Actinomycetota > Rathayibacter)
Projected from a reference pathway through KEGG orthologs, so not all of it need apply to this organism.
Class: Genetic Information Processing > Folding, sorting and degradation

Interactions and regulation (reference wiring, genes placed by orthology):
Key: -> activation, -| inhibition, => induced expression, =| repressed expression, --- binding, -+- dissociation, ..> indirect effect, -/- lost interaction, ... state change.
C7V51_05080 [iscS] -> C7V51_00295 [TST]/C7V51_04505 [TST]
C7V51_05320 [moaD] --- C7V51_05315 [moeZR]
C7V51_05320 [moaD] -> C7V51_05345 [MOCS2B]
C7V51_05080 [iscS] -> C7V51_05315 [moeZR]

Genes:
C7V51_05080: cysteine desulfurase [K04487; EC 2.8.1.7]
C7V51_00295: sulfurtransferase [K01011; EC 2.8.1.1, 2.8.1.2]
C7V51_04505: sulfurtransferase [K01011; EC 2.8.1.1, 2.8.1.2]
C7V51_05075: tRNA 2-thiouridine(34) synthase MnmA [K00566; EC 2.8.1.13]
C7V51_05345: molybdenum cofactor biosynthesis protein MoaE [K03635; EC 2.8.1.12]
C7V51_05325: GTP 3',8-cyclase MoaA [K03639; EC 4.1.99.22]
C7V51_05320: molybdopterin synthase sulfur carrier subunit [K03636]
C7V51_05315: adenylyltransferase/sulfurtransferase MoeZ [K21147; EC 2.7.7.80, 2.7.7.-, 2.8.1.11, 2.8.1.-]
moaC (C7V51_05335): cyclic pyranopterin monophosphate synthase MoaC [K03637; EC 4.6.1.17]
